# Inositol phosphate metabolism - Nocardia seriolae
KEGG pathway nsr00562
Organism: Nocardia seriolae (Prokaryotes > Bacteria > Actinomycetota > Nocardia)
Derived from the reference map by orthology, which does not show that the pathway is active here.
Class: Metabolism > Carbohydrate metabolism

Reactions
- 1D-myo-Inositol 3-phosphate => myo-Inositol. 1D-myo-Inositol 3-phosphate + H2O <=> myo-Inositol + Orthophosphate (R01187, EC 3.1.3.25). Catalysed by myo-inositol-1(or 4)-monophosphatase: impA (NS506_03387), NS506_03504, NS506_05875.
- 1-Phosphatidyl-D-myo-inositol => Inositol 1-phosphate. 1-Phosphatidyl-D-myo-inositol + H2O <=> Inositol 1-phosphate + 1,2-Diacyl-sn-glycerol (R03332, EC 3.1.4.3, 4.6.1.13). Catalysed by phospholipase C: NS506_03591, NS506_06319, NS506_01724, NS506_02314, NS506_07372; 1-phosphatidylinositol phosphodiesterase: NS506_03981.
- Inositol 1-phosphate => myo-Inositol. Inositol 1-phosphate + H2O <=> myo-Inositol + Orthophosphate (R01185, EC 3.1.3.25). Catalysed by myo-inositol-1(or 4)-monophosphatase: impA, NS506_03504, NS506_05875.
- myo-Inositol <=> 2,4,6/3,5-Pentahydroxycyclohexanone. myo-Inositol + NAD+ <=> 2,4,6/3,5-Pentahydroxycyclohexanone + NADH + H+ (R01183, EC 1.1.1.18). Catalysed by myo-inositol 2-dehydrogenase / D-chiro-inositol 1-dehydrogenase: NS506_05509.
- 2,4,6/3,5-Pentahydroxycyclohexanone <=> 3D-3,5/4-Trihydroxycyclohexane-1,2-dione. 2,4,6/3,5-Pentahydroxycyclohexanone <=> 3D-3,5/4-Trihydroxycyclohexane-1,2-dione + H2O (R02782, EC 4.2.1.44). Catalysed by inosose dehydratase: NS506_05506.
- 3D-3,5/4-Trihydroxycyclohexane-1,2-dione => 5-Deoxy-D-glucuronate. 3D-3,5/4-Trihydroxycyclohexane-1,2-dione + H2O <=> 5-Deoxy-D-glucuronate (R08603, EC 3.7.1.22). Catalysed by 3D-(3,5/4)-trihydroxycyclohexane-1,2-dione acylhydrolase (decyclizing): iolD (NS506_05499).
- 5-Deoxy-D-glucuronate <=> 2-Deoxy-5-keto-D-gluconic acid (R08503, EC 5.3.1.30). Catalysed by 5-deoxy-glucuronate isomerase: iolB (NS506_05500).
- 2-Deoxy-5-keto-D-gluconic acid => 2-Deoxy-5-keto-D-gluconic acid 6-phosphate. 2-Deoxy-5-keto-D-gluconic acid + ATP <=> 2-Deoxy-5-keto-D-gluconic acid 6-phosphate + ADP (R05661, EC 2.7.1.92). Catalysed by 5-dehydro-2-deoxygluconokinase: iolC (NS506_05502).
- 3-Oxopropanoate => Acetyl-CoA. 3-Oxopropanoate + CoA + NAD+ <=> Acetyl-CoA + CO2 + NADH + H+ (R00705, EC 1.2.1.18, 1.2.1.27). Catalysed by malonate-semialdehyde dehydrogenase (acetylating) / methylmalonate-semialdehyde dehydrogenase: NS506_07234, mmsA (NS506_06336).
- 3-Oxopropanoate => Acetyl-CoA. 3-Oxopropanoate + CoA + NADP+ <=> Acetyl-CoA + CO2 + NADPH + H+ (R00706, EC 1.2.1.18). Catalysed by malonate-semialdehyde dehydrogenase (acetylating) / methylmalonate-semialdehyde dehydrogenase: NS506_07234, mmsA.
- Glycerone phosphate => D-Glyceraldehyde 3-phosphate. D-Glyceraldehyde 3-phosphate <=> Glycerone phosphate (R01015, EC 5.3.1.1). Catalysed by triosephosphate isomerase (TIM): tpiA (NS506_04156).
- myo-Inositol 4-phosphate => myo-Inositol. myo-Inositol 4-phosphate + H2O <=> myo-Inositol + Orthophosphate (R01186, EC 3.1.3.25). Catalysed by myo-inositol-1(or 4)-monophosphatase: impA, NS506_03504, NS506_05875.
- D-Glucose 6-phosphate <=> 1D-myo-Inositol 3-phosphate (R07324, EC 5.5.1.4). Catalysed by myo-inositol-1-phosphate synthase: ino1 (NS506_00478).
- 1D-chiro-Inositol <=> 1-Keto-D-chiro-inositol. 1D-chiro-Inositol + NAD+ <=> 1-Keto-D-chiro-inositol + NADH + H+ (R09951, EC 1.1.1.369). Catalysed by myo-inositol 2-dehydrogenase / D-chiro-inositol 1-dehydrogenase: NS506_05509.
